EMBL GEMs Desulfosporosinus acididurans M1: Valine, leucine and isoleucine degradation
Organism: Desulfosporosinus acididurans M1
4 reactions and 4 genes.
The model file names no subsystems; reactions are grouped by the subsystem or pathway that their identifiers have in BiGG, VMH, KEGG or MetaCyc, so a group may be only a fragment of its pathway.

1. 3-hydroxyacyl-CoA dehydratase (3-hydroxyisobutyryl-CoA) (mitochondria), EC 4.2.1.17
   H2O + 2-Methylprop-2-enoyl-CoA -> (S)-3-Hydroxyisobutyryl-CoA  (cytosol)

2. 2 Methylprop 2 enoyl CoA  2 Methylbut 2 enoyl CoA, EC 4.2.1.17
   H2O + Trans-2-Methylbut-2-enoyl-CoA <-> (S)-3-Hydroxy-2-methylbutyryl-CoA  (cytosol)
   Genes: WP_053006429.1

3. 3 hydroxyacyl CoA dehydrogenase  2 Methylacetoacetyl CoA, EC 1.1.1.35
   NAD+ + (S)-3-Hydroxy-2-methylbutyryl-CoA <-> H+ + NADH + 2-Methyl-3-acetoacetyl-CoA  (cytosol)
   Genes: WP_047811830.1

4. 2-Methylacetyl-CoA thiolase, EC 2.3.1.9
   CoA + 2-Methyl-3-acetoacetyl-CoA -> Acetyl-CoA + Propanoyl-CoA  (cytosol)
   Genes: WP_047808105.1 or WP_047811829.1

Genes: WP_053006429.1, WP_047811830.1, WP_047808105.1, WP_047811829.1